Organism: Marchantia polymorpha
Source: MapMan bin assignment (PLAZA 5.0)

Genes assigned to this bin (1):
- Mapoly0009s0222

MapMan bin: Vesicle trafficking > Golgi-ER retrograde trafficking > vesicle tethering > COG tethering complex > component COG6
Identifier: 22.2.3.1.6
Parent bin: Vesicle trafficking > Golgi-ER retrograde trafficking > vesicle tethering > COG tethering complex
